Urate degradation in Gracilibacillus oryzae

Class: Purine metabolism. Proteins placed by automatic annotation (unreviewed entries).

Sub-pathway: (S)-allantoin from urate
Step 3 of 3: 2-oxo-4-hydroxy-4-carboxy-5-ureidoimidazoline decarboxylase (EC 4.1.1.97). Genes: uraD (F9U64_05900, A0A7C8GUG7)
  5-hydroxy-2-oxo-4-ureido-2,5-dihydro-1H-imidazole-5-carboxylate + H(+) = (S)-allantoin + CO2 [RHEA:26301]
